Organism: Gossypium anomalum. Proteins placed by automatic annotation (unreviewed entries).

Member: glucose-1-phosphate adenylyltransferase (EC 2.7.7.27). Genes: CXB51_017541 (A0A8J5YV05), CXB51_006947 (A0A8J5ZKZ7), CXB51_036024 (A0A8J6CIG1), CXB51_027526 (A0A8J6CP02), CXB51_023774 (A0A8J6CV12), CXB51_017153 (A0A8J6CVN1), CXB51_016901 (A0A8J6CZ17)
  alpha-D-glucose 1-phosphate + ATP + H(+) = ADP-alpha-D-glucose + diphosphate [RHEA:12120]
Member: starch synthase (EC 2.4.1.21). Genes: CXB51_027080 (A0A8J5Y4Y1), CXB51_024285 (A0A8J5YCZ1), CXB51_017569 (A0A8J5YG35), CXB51_026986 (A0A8J5YIF1), CXB51_015922 (A0A8J5YPK5), CXB51_012116 (A0A8J5Z4Z7), CXB51_022732 (A0A8J5Z983), CXB51_008598 (A0A8J5ZFH6), CXB51_004576 (A0A8J5ZME7)
  [(1->4)-alpha-D-glucosyl](n) + ADP-alpha-D-glucose = [(1->4)-alpha-D-glucosyl](n+1) + ADP + H(+) [RHEA:18189]
Other members. Genes: CXB51_033336 (A0A8J5Y396), CXB51_022738 (A0A8J5YID4), CXB51_019380 (A0A8J5YT90), CXB51_003162 (A0A8J5Z5P2), CXB51_005593 (A0A8J5ZI24), CXB51_002384 (A0A8J6DCL1)

Pathway: starch biosynthesis (glycan biosynthesis) in Gossypium anomalum.
